Organism: Solanum lycopersicum

Receptors in cell-cell communication lists:
K4B950: listed by PlantPhoneDB; from orthologs
K4CUG9: listed by PlantPhoneDB; from orthologs
K4CUH0: listed by PlantPhoneDB; from orthologs
K4D1X0: listed by PlantPhoneDB; from orthologs

Ligand: K4C1R5